Tyrosine metabolism - Lentilactobacillus terminaliae
KEGG pathway ltm00350
Organism: Lentilactobacillus terminaliae (Prokaryotes > Bacteria > Bacilli > Lentilactobacillus)
Derived from the reference map by orthology, which does not show that the pathway is active here.
Only part of this genome's gene assignments is listed here.
Class: Metabolism > Amino acid metabolism

[Reactions]
3,4-Dihydroxyphenylethyleneglycol <=> 3,4-Dihydroxymandelaldehyde. 3,4-Dihydroxyphenylethyleneglycol + NAD+ <=> 3,4-Dihydroxymandelaldehyde + NADH + H+ (R04880, EC 1.1.1.1). Catalysed by acetaldehyde dehydrogenase / alcohol dehydrogenase: adhE (O0236_009990); alcohol dehydrogenase, propanol-preferring: adhP (O0236_004755).
